Organism: Mus musculus (translated from human by orthology)
Modification: phosphorylation
Evidence: text mining, prediction, high-throughput screens or automatic expansion of pathway diagrams; not curated as such by hand; the effect may be indirect

Proteins and sites reported downstream:
1. [this protein]: Ser489 [REACH; PMID 22438576, 28331230]
2. Ptk2: Tyr576 [REACH; PMID 28331230]; Tyr607 [REACH; PMID 28331230]; Ser722 [REACH; PMID 28331230]; Ser753 [REACH; PMID 28331230]

Upstream protein: Ocln
Protein name: Occludin